Glycolysis in Rhizobium oryziradicis

Class: Carbohydrate degradation. Proteins placed by automatic annotation (unreviewed entries).

Sub-pathway: D-glyceraldehyde 3-phosphate and glycerone phosphate from D-glucose
Step 2 of 4: glucose-6-phosphate isomerase (EC 5.3.1.9). Genes: pgi (BJF95_17385, A0A1Q8ZSZ6)
  alpha-D-glucose 6-phosphate = beta-D-fructose 6-phosphate [RHEA:11816]
Step 3 of 4: diphosphate--fructose-6-phosphate 1-phosphotransferase (EC 2.7.1.90). Genes: pfp (BJF95_08185, A0A1Q8ZR60)
  beta-D-fructose 6-phosphate + diphosphate = beta-D-fructose 1,6-bisphosphate + phosphate + H(+) [RHEA:13613]
Step 4 of 4: fructose-bisphosphate aldolase (EC 4.1.2.13). Genes: BJF95_05870 (A0A1Q8ZS76)
  beta-D-fructose 1,6-bisphosphate = D-glyceraldehyde 3-phosphate + dihydroxyacetone phosphate [RHEA:14729]

Sub-pathway: D-glyceraldehyde 3-phosphate from glycerone phosphate
Step 1 of 1: triose-phosphate isomerase (EC 5.3.1.1). Genes: tpiA (BJF95_22980, A0A1Q8ZP97), BJF95_14830 (A0A1Q8ZVR2)
  D-glyceraldehyde 3-phosphate = dihydroxyacetone phosphate [RHEA:18585]

Sub-pathway: pyruvate from D-glyceraldehyde 3-phosphate
Step 2 of 5: phosphoglycerate kinase (EC 2.7.2.3). Genes: pgk (BJF95_05875, A0A1Q8ZQ82)
  (2R)-3-phosphoglycerate + ATP = (2R)-3-phospho-glyceroyl phosphate + ADP [RHEA:14801]
Step 3 of 5: phosphoglycerate mutase (2,3-diphosphoglycerate-dependent) (EC 5.4.2.11); phosphoglycerate mutase (2,3-diphosphoglycerate-independent) (EC 5.4.2.12). Genes: gpmA (BJF95_18305, A0A1Q8ZTH7)
  (2R)-2-phosphoglycerate = (2R)-3-phosphoglycerate [RHEA:15901]
Step 4 of 5: phosphopyruvate hydratase (EC 4.2.1.11). Genes: eno (BJF95_22390, A0A1Q8ZNZ7)
  (2R)-2-phosphoglycerate = phosphoenolpyruvate + H2O [RHEA:10164]
Step 5 of 5: pyruvate kinase (EC 2.7.1.40). Genes: BJF95_05750 (A0A1Q8ZPQ6)
  pyruvate + ATP = phosphoenolpyruvate + ADP + H(+) [RHEA:18157]
